Pathway: Flagellar assembly - Shewanella rhizosphaerae
KEGG pathway srhs02040
Organism: Shewanella rhizosphaerae (Prokaryotes > Bacteria > other Gammaproteobacteria > Shewanella)
Genes are placed on KEGG's reference pathway by orthology. The organism may not use every step.
Class: Cellular Processes > Cell motility

## Genes
* fliE (K0I63_06850): flagellar hook-basal body complex protein FliE [K02408]
* fliF (K0I63_06855): flagellar M-ring protein FliF [K02409]
* fliG (K0I63_06860): flagellar motor switch protein FliG [K02410]
* fliH (K0I63_06865): flagellar assembly protein FliH [K02411]
* fliI (K0I63_06870): flagellar protein export ATPase FliI [K02412; EC 7.4.2.8]
* fliJ (K0I63_06875): flagellar export protein FliJ [K02413]
* K0I63_06880: flagellar hook-length control protein FliK [K02414]
* fliL (K0I63_06885): flagellar basal body-associated protein FliL [K02415]
* fliL (K0I63_19400): flagellar basal body-associated protein FliL [K02415]
* fliM (K0I63_06890): flagellar motor switch protein FliM [K02416]
* fliN (K0I63_06895): flagellar motor switch protein FliN [K02417]
* fliO (K0I63_06900): flagellar biosynthetic protein FliO [K02418]
* fliP (K0I63_06905): flagellar type III secretion system pore protein FliP [K02419]
* fliQ (K0I63_06910): flagellar biosynthesis protein FliQ [K02420]
* fliR (K0I63_06915): flagellar type III secretion system protein FliR [K02421]
* flhA (K0I63_06925): flagellar biosynthesis protein FlhA [K02400]
* flhB (K0I63_06920): flagellar biosynthesis protein FlhB [K02401]
* flgA (K0I63_06735): flagellar basal body P-ring formation protein FlgA [K02386]
* flgB (K0I63_06750): flagellar basal body rod protein FlgB [K02387]
* flgC (K0I63_06755): flagellar basal body rod protein FlgC [K02388]
* flgD (K0I63_06760): flagellar hook assembly protein FlgD [K02389]
* flgE (K0I63_06765): flagellar hook protein FlgE [K02390]
* flgF (K0I63_06770): flagellar basal-body rod protein FlgF [K02391]
* flgG (K0I63_06775): flagellar basal-body rod protein FlgG [K02392]
* flgH (K0I63_06780): flagellar basal body L-ring protein FlgH [K02393]
* K0I63_06785: flagellar basal body P-ring protein FlgI [K02394]
* flgJ (K0I63_06790): flagellar assembly peptidoglycan hydrolase FlgJ [K02395]
* flgK (K0I63_06795): flagellar hook-associated protein FlgK [K02396]
* flgL (K0I63_06800): flagellar hook-associated protein FlgL [K02397]
* K0I63_06720: LPP20 family lipoprotein [K09860]
* K0I63_16985: SEL1-like repeat protein [K21217]
* K0I63_07780: OmpA family protein [K21218]
* K0I63_06805: flagellin FliC [K02406]
* K0I63_06810: flagellin FliC [K02406]
* fliD (K0I63_06820): flagellar filament capping protein FliD [K02407]
* fliS (K0I63_06830): flagellar export chaperone FliS [K02422]
* pomA (K0I63_14310): flagellar motor protein PomA [K02556]
* K0I63_14305: flagellar motor protein MotB [K02557]
* flgM (K0I63_06730): flagellar biosynthesis anti-sigma factor FlgM [K02398]
* K0I63_06725: flagellar protein FlgN [K02399]
* rpoD (K0I63_05055): RNA polymerase sigma factor RpoD [K03086]
* K0I63_06835: sigma-54-dependent Fis family transcriptional regulator [K10941]
* K0I63_17095: RNA polymerase factor sigma-54 [K03092]
* K0I63_06845: sigma-54 dependent transcriptional regulator [K10943]
* K0I63_06940: RNA polymerase sigma factor FliA [K02405]
